Gut microbiome atlas model msp_1600: Glyoxylate and dicarboxylate metabolism
Organism: unclassified Porphyromonas (metagenomic species pangenome msp_1600)
4 reactions.
The model file names no subsystems; reactions are grouped by the subsystem or pathway that their identifiers have in BiGG, VMH, KEGG or MetaCyc, so a group may be only a fragment of its pathway.

- NAD + Formate => NADH + CO2 in the cytosol. Formate:NAD+ oxidoreductase (EC 1.2.1.2), no gene assigned.
- NADH + Glyoxalate + H+ => NAD + Glycolate in the cytosol. Glycolate:NAD+ oxidoreductase (EC 1.1.1.26, 1.1.1.29), no gene assigned.
- NAD + Glycine + Tetrahydrofolate <=> NADH + CO2 + NH3 + 5-10-Methylenetetrahydrofolate in the cytosol. glycine synthase (EC 2.1.2.10), no gene assigned.
- (R)-3-Hydroxybutanoyl-CoA <=> H2O + Crotonyl-CoA in the cytosol. (3R)-3-Hydroxybutanoyl-CoA hydro-lyase (EC 4.2.1.55), no gene assigned.